KDO(2)-lipid A biosynthesis in Syntrophotalea acetylenivorans

Class: Glycolipid biosynthesis. Proteins placed by automatic annotation (unreviewed entries).

Other members. Genes: acpP (A7E78_01840, A0A1L3GLD4), acpP (A7E78_09860, A0A1L3GT37)
